Lysine degradation in Shewanella hanedai
Subsystem of Shewanella_hanedai_NWS_MAG_00004__testmultiplegenomes_RAST_fbamodel_SEED_model (TheMEMOLab/SalmonMicrobialGenomeAtlas_SMGA), a genome-scale metabolic model of Shewanella hanedai. It holds 5 reactions and 3 genes.
The model file names no subsystems; reactions are grouped by the subsystem or pathway that their identifiers have in BiGG, VMH, KEGG or MetaCyc, so a group may be only a fragment of its pathway.

- NADPH + O2 + L-Lysine -> H2O + NADP + N6-Hydroxy-L-lysine in the cytosol_0. L-lysine,NADPH:oxygen oxidoreductase (6-hydroxylating) (EC 1.14.13.59), encoded by Shewanella_hanedai_NWS_MAG_00004__testmultiplegenomes.RAST.CDS.79 or Shewanella_hanedai_NWS_MAG_00004__testmultiplegenomes.RAST.CDS.79.
- Acetyl-CoA + N6-Hydroxy-L-lysine -> CoA + N6-Acetyl-N6-hydroxylysine in the cytosol_0. Acetyl-CoA:N6-hydroxy-L-lysine 6-acetyltransferase (EC 2.3.1.102), encoded by Shewanella_hanedai_NWS_MAG_00004__testmultiplegenomes.RAST.CDS.80 or Shewanella_hanedai_NWS_MAG_00004__testmultiplegenomes.RAST.CDS.80.
- ATP + Citrate + N6-Acetyl-N6-hydroxylysine <-> PPi + AMP + 2 H+ + 2-[2-({(1S)-5-[acetyl(hydroxy)amino]-1-carboxylatopentyl}amino)-2-oxoethyl]-2-hydroxysuccinate in the cytosol_0. citrate:N6-acetyl-N6-hydroxy-L-lysine ligase (AMP-forming) (EC 6.3.2.38), encoded by Shewanella_hanedai_NWS_MAG_00004__testmultiplegenomes.RAST.CDS.80.
- 2-Oxo-6-aminocaproate -> H2O + H+ + delta1-Piperideine-2-carboxylate in the cytosol_0. 6-Amino-2-oxohexanoate cyclation, encoded by unknown gene.
- L-Lysine <-> L-beta-Lysine in the cytosol_0. L-Lysine 2,3-aminomutase (EC 5.4.3.2), encoded by Shewanella_hanedai_NWS_MAG_00004__testmultiplegenomes.RAST.CDS.978.